EMBL GEMs Flavobacterium frigoris DSM 15719: Nitrogen metabolism
Organism: Flavobacterium frigoris DSM 15719
12 reactions and 8 genes.
The model file names no subsystems; reactions are grouped by the subsystem or pathway that their identifiers have in BiGG, VMH, KEGG or MetaCyc, so a group may be only a fragment of its pathway.

1. Agmatine deaminase, EC 3.5.3.12
   Agmatine + H2O => H+ + Ammonium + N-Carbamoylputrescine  (cytosol)
   Genes: WP_074723663.1

2. N-carbamoylputrescine amidohydrolase
   2 H+ + 2 H2O + N-Carbamoylputrescine => Bicarbonate + Ammonium + Putrescine  (cytosol)
   Genes: WP_074723661.1

3. Allantoinase, EC 3.5.2.5
   Allantoin + H2O => Allantoate + H+  (cytosol)
   Genes: WP_074720811.1 or WP_074724105.1

4. GLYCL 2, EC 2.1.2.10
   CO2 + 5,10-Methylenetetrahydrofolate + NADH + Ammonium => Glycine + NAD+ + 5,6,7,8-Tetrahydrofolate  (cytosol)
   Genes: WP_074722471.1

5. Carboxylic acid dissociation
   CO2 + H2O <=> Carbonic acid  (cytosol)
   Genes: WP_074723211.1

6. Nitrate reductase (Ubiquinol-8)
   Ubiquinol-8 [cytosol] + Nitrate [periplasm] => Ubiquinone-8 [cytosol] + H2O [periplasm] + Nitrite [periplasm]

7. Nitrite Reductase (Ubiquinole-8, periplasm)
   3 Ubiquinol-8 [cytosol] + 2 H+ [periplasm] + Nitrite [periplasm] => 3 Ubiquinone-8 [cytosol] + 2 H2O [periplasm] + Ammonium [periplasm]

8. Nitrite Reductase (Menaquinole-8, periplasm)
   3 Menaquinol 8 [cytosol] + 2 H+ [periplasm] + Nitrite [periplasm] => 3 Menaquinone 8 [cytosol] + 2 H2O [periplasm] + Ammonium [periplasm]

9. Nitric oxide dioxygenase, EC 1.14.12.17
   NADH + 2 Nitric oxide + 2 O2 => H+ + NAD+ + 2 Nitrate  (cytosol)
   Genes: WP_074724698.1

10. Nitric oxide dioxygenase, EC 1.14.12.17
   NADPH + 2 Nitric oxide + 2 O2 => H+ + NADP+ + 2 Nitrate  (cytosol)
   Genes: WP_074724698.1

11. Nitric Oxide reductase (cytochrome b) periplasmic
   Menaquinol 8 [cytosol] + 2 Nitric oxide [periplasm] => Menaquinone 8 [cytosol] + H2O [periplasm] + Nitrous oxide [periplasm]
   Genes: WP_083380474.1

12. Ureidoglycolate hydrolase, EC 3.5.3.19
   2 H+ + H2O + (-)-Ureidoglycolate => CO2 + Glyoxylate + 2 Ammonium  (cytosol)